A KEGG organism pathway
Organism: Agrilactobacillus fermenti (Prokaryotes > Bacteria > Bacilli > Agrilactobacillus)
Derived from the reference map by orthology, which does not show that the pathway is active here.
Only part of this genome's gene assignments is listed here.

## Reaction sequence 1 (genes listed for only part of it)
1) 3-Methyl-2-oxobutanoic acid + Acetyl-CoA => alpha-Isopropylmalate. Reaction R01213.
2) alpha-Isopropylmalate <=> (2R,3S)-3-Isopropylmalate. alpha-Isopropylmalate <=> 2-Isopropylmaleate + H2O (R03968, EC 4.2.1.33). Catalysed by 3-isopropylmalate/(R)-2-methylmalate dehydratase large subunit: leuC (ACNAN0_12120); 3-isopropylmalate/(R)-2-methylmalate dehydratase small subunit: leuD (ACNAN0_12125). Then: (2R,3S)-3-Isopropylmalate <=> 2-Isopropylmaleate + H2O (R04001, EC 4.2.1.33). Catalysed by 3-isopropylmalate/(R)-2-methylmalate dehydratase large subunit: leuC; 3-isopropylmalate/(R)-2-methylmalate dehydratase small subunit: leuD.
3) (2R,3S)-3-Isopropylmalate => 4-Methyl-2-oxopentanoate. (2R,3S)-3-Isopropylmalate + NAD+ <=> (2S)-2-Isopropyl-3-oxosuccinate + NADH + H+ (R04426, EC 1.1.1.85). Catalysed by 3-isopropylmalate dehydrogenase: leuB (ACNAN0_12115). Then: 4-Methyl-2-oxopentanoate + CO2 <=> (2S)-2-Isopropyl-3-oxosuccinate (R01652). Non-enzymatic.

## Reaction sequence 2 (genes listed for only part of it)
1) Pyruvate => (S)-2-Acetolactate. Reaction R00226.
2) (S)-2-Acetolactate <=> 3-Hydroxy-3-methyl-2-oxobutanoic acid (R05071, EC 1.1.1.86). Catalysed by ketol-acid reductoisomerase: ilvC (ACNAN0_10105).
3) 3-Hydroxy-3-methyl-2-oxobutanoic acid <=> (R)-2,3-Dihydroxy-3-methylbutanoate. (R)-2,3-Dihydroxy-3-methylbutanoate + NADP+ <=> 3-Hydroxy-3-methyl-2-oxobutanoic acid + NADPH + H+ (R04440, EC 1.1.1.86). Catalysed by ketol-acid reductoisomerase: ilvC.
Alternative to steps 2-3: (S)-2-Acetolactate => (R)-2,3-Dihydroxy-3-methylbutanoate. (R)-2,3-Dihydroxy-3-methylbutanoate + NADP+ <=> (S)-2-Acetolactate + NADPH + H+ (R04439, EC 1.1.1.86). Catalysed by ketol-acid reductoisomerase: ilvC.
4) (R)-2,3-Dihydroxy-3-methylbutanoate => 3-Methyl-2-oxobutanoic acid. (R)-2,3-Dihydroxy-3-methylbutanoate <=> 3-Methyl-2-oxobutanoic acid + H2O (R04441, EC 4.2.1.9). Catalysed by dihydroxy-acid dehydratase: ilvD (ACNAN0_11745).
5) 3-Methyl-2-oxobutanoic acid => L-Valine. Reaction R01214.
6) New starting compound: 2-Oxobutanoate => (S)-2-Aceto-2-hydroxybutanoate. Reaction R08648.
7) (S)-2-Aceto-2-hydroxybutanoate <=> (R)-3-Hydroxy-3-methyl-2-oxopentanoate (R05069, EC 1.1.1.86). Catalysed by ketol-acid reductoisomerase: ilvC.
8) (R)-3-Hydroxy-3-methyl-2-oxopentanoate <=> (R)-2,3-Dihydroxy-3-methylpentanoate. (R)-2,3-Dihydroxy-3-methylpentanoate + NADP+ <=> (R)-3-Hydroxy-3-methyl-2-oxopentanoate + NADPH + H+ (R05068, EC 1.1.1.86). Catalysed by ketol-acid reductoisomerase: ilvC.
9) (R)-2,3-Dihydroxy-3-methylpentanoate => (S)-3-Methyl-2-oxopentanoic acid. (R)-2,3-Dihydroxy-3-methylpentanoate <=> (S)-3-Methyl-2-oxopentanoic acid + H2O (R05070, EC 4.2.1.9). Catalysed by dihydroxy-acid dehydratase: ilvD.
10) (S)-3-Methyl-2-oxopentanoic acid => L-Isoleucine. Reaction R02199.

## Reaction sequence 3 (genes listed for only part of it)
1) Pyruvate => (R)-2-Methylmalate. Reaction R07399.
2) (R)-2-Methylmalate => 2-Methylmaleate. (R)-2-Methylmalate <=> 2-Methylmaleate + H2O (R03896, EC 4.2.1.35). Catalysed by 3-isopropylmalate/(R)-2-methylmalate dehydratase large subunit: leuC; 3-isopropylmalate/(R)-2-methylmalate dehydratase small subunit: leuD.
3) 2-Methylmaleate => D-erythro-3-Methylmalate. 2-Methylmaleate + H2O <=> D-erythro-3-Methylmalate (R03898, EC 4.2.1.35). Catalysed by 3-isopropylmalate/(R)-2-methylmalate dehydratase large subunit: leuC; 3-isopropylmalate/(R)-2-methylmalate dehydratase small subunit: leuD.
4) D-erythro-3-Methylmalate => 2-Oxobutanoate. 2-Oxobutanoate + CO2 + NADH + H+ <=> D-erythro-3-Methylmalate + NAD+ (R00994, EC 1.1.1.85). Catalysed by 3-isopropylmalate dehydrogenase: leuB.

## Further reactions
L-Threonine => 2-Oxobutanoate. L-Threonine <=> 2-Oxobutanoate + Ammonia (R00996, EC 4.3.1.19). Catalysed by threonine dehydratase: ilvA (ACNAN0_10120).

The pathway described above: Valine, leucine and isoleucine biosynthesis - Agrilactobacillus fermenti
KEGG pathway afk00290
Class: Metabolism > Amino acid metabolism

## Modules complete in this genome
Leucine biosynthesis, 2-oxoisovalerate => 2-oxoisocaproate (M00432)
